One subsystem of EMBL GEMs Bacillus chagannorensis DSM 18086, a genome-scale metabolic model of Bacillus chagannorensis DSM 18086: 19 reactions and 18 genes.
The model file names no subsystems; reactions are grouped by the subsystem or pathway that their identifiers have in BiGG, VMH, KEGG or MetaCyc, so a group may be only a fragment of its pathway.

reaction | equation | compartment | EC | gene rule | PMID
3-hydroxyisobutyryl-CoA hydrolase | H2O + (S)-3-Hydroxyisobutyryl-CoA => CoA + H+ + 3-Hydroxy-2-methylpropanoate | cytosol | 3.1.2.4 | WP_026699091.1 | -
Acetolactate synthase | H+ + 2 Pyruvate => (S)-2-Acetolactate + CO2 | cytosol | 2.2.1.6 | WP_026698084.1 and WP_051287955.1 | -
Ketol-acid reductoisomerase (2,3-dihydroxy-3-methylbutanoate) | (R)-2,3-Dihydroxy-3-methylbutanoate + NADP+ <=> (S)-2-Acetolactate + H+ + NADPH | cytosol | 1.1.1.86 | WP_026698085.1 | -
Acyl CoA dehydrogenase  isobutyryl CoA | O2 + 2 Isobutyryl-CoA => 2 H2O + 2 2-Methylprop-2-enoyl-CoA | cytosol | 1.3.99.2 | WP_026698053.1 or WP_035211627.1 or WP_051287905.1 | -
Dihydroxy-acid dehydratase (2,3-dihydroxy-3-methylbutanoate) | (R)-2,3-Dihydroxy-3-methylbutanoate => 3-Methyl-2-oxobutanoate + H2O | cytosol | 4.2.1.9 | WP_026697632.1 | -
2-isopropylmalate synthase | 3-Methyl-2-oxobutanoate + Acetyl-CoA + H2O => 3-Carboxy-3-hydroxy-4-methylpentanoate + CoA + H+ | cytosol | 2.3.3.13 | WP_026698274.1 | -
2-isopropylmalate hydratase | 2-Isopropylmaleate + H2O <=> 3-Carboxy-3-hydroxy-4-methylpentanoate | cytosol | 4.2.1.33 | (WP_026698276.1 and WP_026698277.1) or (WP_026698526.1 and WP_026698527.1) | -
Valine dehydrogenase | H2O + NAD+ + L-Valine <=> 3-Methyl-2-oxobutanoate + H+ + NADH + Ammonium | cytosol | 1.4.1.23, 1.4.1.9 | WP_026696634.1 | -
Valine transaminase | 2-Oxoglutarate + L-Valine <=> 3-Methyl-2-oxobutanoate + L-Glutamate | cytosol | 2.6.1.6 | WP_026696423.1 or WP_026698082.1 | -
Isoleucine transaminase | 2-Oxoglutarate + L-Isoleucine <=> (S)-3-Methyl-2-oxopentanoate + L-Glutamate | cytosol | 2.6.1.42 | WP_026696423.1 or WP_026698082.1 | -
Leucine transaminase | 2-Oxoglutarate + L-Leucine <=> 4-Methyl-2-oxopentanoate + L-Glutamate | cytosol | 2.6.1.67 | WP_026696423.1 or WP_026698082.1 | -
L leucine dehydrogenase | H2O + L-Leucine + NAD+ <=> 4-Methyl-2-oxopentanoate + H+ + NADH + Ammonium | cytosol | 1.4.1.9 | WP_026696634.1 | -
3-isopropylmalate dehydrogenase | 3-Carboxy-2-hydroxy-4-methylpentanoate + NAD+ => 3-Carboxy-4-methyl-2-oxopentanoate + H+ + NADH | cytosol | 1.1.1.85 | WP_026698275.1 | -
2-Oxo-4-methyl-3-carboxypentanoate decarboxylation | 3-Carboxy-4-methyl-2-oxopentanoate + H+ => 4-Methyl-2-oxopentanoate + CO2 | cytosol | 1.1.1.85 | none (spontaneous) | -
3-isopropylmalate dehydratase | 3-Carboxy-2-hydroxy-4-methylpentanoate <=> 2-Isopropylmaleate + H2O | cytosol | 4.2.1.33 | (WP_026698276.1 and WP_026698277.1) or (WP_026698526.1 and WP_026698527.1) | -
L-threonine deaminase | L-Threonine => 2-Oxobutanoate + Ammonium | cytosol | 4.3.1.19 | WP_026696405.1 | -
2-aceto-2-hydroxybutanoate synthase | 2-Oxobutanoate + H+ + Pyruvate => (S)-2-Aceto-2-hydroxybutanoate + CO2 | cytosol | 2.2.1.6 | WP_026698084.1 and WP_051287955.1 | -
Ketol-acid reductoisomerase (2-Acetolactate) | (S)-2-Aceto-2-hydroxybutanoate + H+ + NADPH <=> (R)-2,3-Dihydroxy-3-methylpentanoate + NADP+ | cytosol | 1.1.1.86 | WP_026698085.1 | -
Dihydroxy-acid dehydratase (2,3-dihydroxy-3-methylpentanoate) | (R)-2,3-Dihydroxy-3-methylpentanoate => (S)-3-Methyl-2-oxopentanoate + H2O | cytosol | 4.2.1.9 | WP_026697632.1 | -

Subsystem: Valine, leucine, and isoleucine metabolism